Glycerophospholipid metabolism in Legionella santicrucis

Class: Membrane lipid metabolism. Proteins placed by automatic annotation (unreviewed entries).

Member: glycerol-3-phosphate dehydrogenase [NAD(P)(+)] (EC 1.1.1.94); glycerol-3-phosphate dehydrogenase (NAD(+)) (EC 1.1.1.8). Genes: gpsA (Lsan_1669, A0A0W0Z1I8)
  sn-glycerol 3-phosphate + NAD(+) = dihydroxyacetone phosphate + NADH + H(+) [RHEA:11092]
  sn-glycerol 3-phosphate + NADP(+) = dihydroxyacetone phosphate + NADPH + H(+) [RHEA:11096]
